Organism: Homo sapiens

Components:
1. DDX6 (Probable ATP-dependent RNA helicase DDX6, UniProt P26196)
2. PNRC1 (Proline-rich nuclear receptor coactivator 1, UniProt Q12796)
3. EDC4 (Enhancer of mRNA-decapping protein 4, UniProt Q6P2E9)
4. PRAG1 (Inactive tyrosine-protein kinase PRAG1, UniProt Q86YV5)
5. DCP2 (m7GpppN-mRNA hydrolase, UniProt Q8IU60)
6. DCP1B (mRNA-decapping enzyme 1B, UniProt Q8IZD4)
7. EDC3 (Enhancer of mRNA-decapping protein 3, UniProt Q96F86)
8. DCP1A (mRNA-decapping enzyme 1A, UniProt Q9NPI6)

hu.MAP: huMAP3_07143.1
Evidence: machine learning method evidence used in automatic assertion (ECO:0008004)

Complex: Predicted complex DCP1A-DCP1B-DCP2-DDX6 and others
Complex Portal accession: CPX-16574